Glutathione metabolism in Helicobacter acinonychis str. Sheeba

Class: Sulfur metabolism. Proteins placed by automatic annotation (unreviewed entries).

Member: gamma-glutamyltransferase (EC 2.3.2.2); glutathione gamma-glutamate hydrolase (EC 3.4.19.13). Genes: ggt (Hac_0598, Q17Y64)
  an N-terminal (5-L-glutamyl)-[peptide] + an alpha-amino acid = 5-L-glutamyl amino acid + an N-terminal L-alpha-aminoacyl-[peptide] [RHEA:23904]
  glutathione + H2O = L-cysteinylglycine + L-glutamate [RHEA:28807]
  an S-substituted glutathione + H2O = an S-substituted L-cysteinylglycine + L-glutamate [RHEA:59468]
